Pathway: Purine metabolism - Halomonas kashgarensis
KEGG pathway hka00230
Organism: Halomonas kashgarensis (Prokaryotes > Bacteria > other Gammaproteobacteria > Halomonas)
Genes are placed on KEGG's reference pathway by orthology. The organism may not use every step.
Only part of this genome's gene assignments is listed here.
Class: Metabolism > Nucleotide metabolism

De novo purine biosynthesis, PRPP + glutamine => IMP (module M00048, complete in this genome)
Step 1: 5-Phospho-alpha-D-ribose 1-diphosphate + L-Glutamine => 5-Phosphoribosylamine. 5-Phosphoribosylamine + Diphosphate + L-Glutamate <=> L-Glutamine + 5-Phospho-alpha-D-ribose 1-diphosphate + H2O (R01072, EC 2.4.2.14). Catalysed by amidophosphoribosyltransferase: purF (R5M92_05740).
Step 2: 5-Phosphoribosylamine => 5'-Phosphoribosylglycinamide. ATP + 5-Phosphoribosylamine + Glycine <=> ADP + Orthophosphate + 5'-Phosphoribosylglycinamide (R04144, EC 6.3.4.13). Catalysed by phosphoribosylamine---glycine ligase: purD (R5M92_07980).
Step 3: 5'-Phosphoribosylglycinamide => 5'-Phosphoribosyl-N-formylglycinamide. Reaction R04325 or R06974.
Step 4: 5'-Phosphoribosyl-N-formylglycinamide => 2-(Formamido)-N1-(5'-phosphoribosyl)acetamidine. ATP + 5'-Phosphoribosyl-N-formylglycinamide + L-Glutamine + H2O <=> ADP + Orthophosphate + 2-(Formamido)-N1-(5'-phosphoribosyl)acetamidine + L-Glutamate (R04463, EC 6.3.5.3). Catalysed by phosphoribosylformylglycinamidine synthase: purL (R5M92_12370).
Step 5: 2-(Formamido)-N1-(5'-phosphoribosyl)acetamidine => Aminoimidazole ribotide. ATP + 2-(Formamido)-N1-(5'-phosphoribosyl)acetamidine <=> ADP + Orthophosphate + Aminoimidazole ribotide (R04208, EC 6.3.3.1). Catalysed by phosphoribosylformylglycinamidine cyclo-ligase: purM (R5M92_05680).
Step 6: Aminoimidazole ribotide => 5-Carboxyamino-1-(5-phospho-D-ribosyl)imidazole. Reaction R07404.
Step 7: 5-Carboxyamino-1-(5-phospho-D-ribosyl)imidazole <=> 1-(5-Phospho-D-ribosyl)-5-amino-4-imidazolecarboxylate. Reaction R07405.
Step 8: 1-(5-Phospho-D-ribosyl)-5-amino-4-imidazolecarboxylate <=> 1-(5'-Phosphoribosyl)-5-amino-4-(N-succinocarboxamide)-imidazole. Reaction R04591.
Step 9: 1-(5'-Phosphoribosyl)-5-amino-4-(N-succinocarboxamide)-imidazole <=> 1-(5'-Phosphoribosyl)-5-amino-4-imidazolecarboxamide. 1-(5'-Phosphoribosyl)-5-amino-4-(N-succinocarboxamide)-imidazole <=> Fumarate + 1-(5'-Phosphoribosyl)-5-amino-4-imidazolecarboxamide (R04559, EC 4.3.2.2). Catalysed by adenylosuccinate lyase: purB (R5M92_01825).
Step 10: 1-(5'-Phosphoribosyl)-5-amino-4-imidazolecarboxamide => 1-(5'-Phosphoribosyl)-5-formamido-4-imidazolecarboxamide. 10-Formyltetrahydrofolate + 1-(5'-Phosphoribosyl)-5-amino-4-imidazolecarboxamide <=> Tetrahydrofolate + 1-(5'-Phosphoribosyl)-5-formamido-4-imidazolecarboxamide (R04560, EC 2.1.2.3). Catalysed by phosphoribosylaminoimidazolecarboxamide formyltransferase / IMP cyclohydrolase: purH (R5M92_03465).
Step 11: 1-(5'-Phosphoribosyl)-5-formamido-4-imidazolecarboxamide <=> IMP. IMP + H2O <=> 1-(5'-Phosphoribosyl)-5-formamido-4-imidazolecarboxamide (R01127, EC 3.5.4.10). Catalysed by phosphoribosylaminoimidazolecarboxamide formyltransferase / IMP cyclohydrolase: purH.

Guanine ribonucleotide biosynthesis, IMP => GDP,GTP (module M00050, complete in this genome)
Step 1: IMP => Xanthosine 5'-phosphate. IMP + NAD+ + H2O <=> Xanthosine 5'-phosphate + NADH + H+ (R01130, EC 1.1.1.205). Catalysed by IMP dehydrogenase: guaB (R5M92_09005).
Step 2: Xanthosine 5'-phosphate => GMP. ATP + Xanthosine 5'-phosphate + Ammonia <=> AMP + Diphosphate + GMP (R01230, EC 6.3.5.2). Catalysed by GMP synthase (glutamine-hydrolysing): guaA (R5M92_09000). Alternatively: ATP + Xanthosine 5'-phosphate + L-Glutamine + H2O <=> AMP + Diphosphate + GMP + L-Glutamate (R01231, EC 6.3.5.2). Catalysed by GMP synthase (glutamine-hydrolysing): guaA.
Step 3: GMP <=> GDP. ATP + GMP <=> ADP + GDP (R00332, EC 2.7.4.8). Catalysed by guanylate kinase: gmk (R5M92_15695).
Step 4: GDP <=> GTP. ATP + GDP <=> ADP + GTP (R00330, EC 2.7.4.6). Catalysed by nucleoside-diphosphate kinase: ndk (R5M92_09555).

Adenine ribonucleotide biosynthesis, IMP => ADP,ATP (module M00049, complete in this genome)
Step 1: IMP => N6-(1,2-Dicarboxyethyl)-AMP. Reaction R01135.
Step 2: N6-(1,2-Dicarboxyethyl)-AMP => AMP. N6-(1,2-Dicarboxyethyl)-AMP <=> Fumarate + AMP (R01083, EC 4.3.2.2). Catalysed by adenylosuccinate lyase: purB.
Step 3: AMP <=> ADP. Reaction R00127 or R00333.
Step 4: ADP <=> ATP. ATP + NDP <=> ADP + Nucleoside triphosphate (R00331, EC 2.7.4.6). Catalysed by nucleoside-diphosphate kinase: ndk.

Deoxyribonucleotide biosynthesis, ADP/GDP/CDP/UDP => dATP/dGTP/dCTP/dUTP (module M00053, partly present)
Step 1: ADP => dADP. dADP + Thioredoxin disulfide + H2O <=> Thioredoxin + ADP (R02017, EC 1.17.4.1). Catalysed by ribonucleoside-diphosphate reductase beta chain: nrdF (R5M92_06520).
Step 2: dADP <=> dATP. ATP + dADP <=> ADP + dATP (R01137, EC 2.7.4.6). Catalysed by nucleoside-diphosphate kinase: ndk.
Step 3: New starting compound: GDP => dGDP. dGDP + Thioredoxin disulfide + H2O <=> GDP + Thioredoxin (R02019, EC 1.17.4.1). Catalysed by ribonucleoside-diphosphate reductase beta chain: nrdF.
Step 4: dGDP <=> dGTP. ATP + dGDP <=> ADP + dGTP (R01857, EC 2.7.4.6). Catalysed by nucleoside-diphosphate kinase: ndk.
Step 5: New starting compound: CDP => dCDP. dCDP + Thioredoxin disulfide + H2O <=> Thioredoxin + CDP (R02024, EC 1.17.4.1). Catalysed by ribonucleoside-diphosphate reductase beta chain: nrdF.
Step 6: dCDP => dCTP. ATP + dCDP <=> ADP + dCTP (R02326, EC 2.7.4.6). Catalysed by nucleoside-diphosphate kinase: ndk.
Step 7: New starting compound: UDP => dUDP. dUDP + Thioredoxin disulfide + H2O <=> Thioredoxin + UDP (R02018, EC 1.17.4.1). Catalysed by ribonucleoside-diphosphate reductase beta chain: nrdF.
Step 8: dUDP => dUTP. ATP + dUDP <=> ADP + dUTP (R02331, EC 2.7.4.6). Catalysed by nucleoside-diphosphate kinase: ndk.

Guanine ribonucleotide degradation, GMP => Urate (module M00959, partly present)
Step 1: GMP => Guanosine. GMP + H2O <=> Guanosine + Orthophosphate (R01227, EC 3.1.3.5, 3.1.3.-). Catalysed by 5'/3'-nucleotidase: surE (R5M92_11695); GMP/IMP 5'-nucleotidase: yrfG (R5M92_07515).
Step 2: Guanosine <=> Guanine. Guanosine + Orthophosphate <=> Guanine + alpha-D-Ribose 1-phosphate (R02147, EC 2.4.2.1). Catalysed by purine-nucleoside phosphorylase: deoD (R5M92_01270).
Step 3: Guanine => Xanthine. Reaction R01676.
Step 4: Xanthine => Urate. Reaction R02103 or R02107.

Further reactions
* IMP => Inosine. IMP + H2O <=> Inosine + Orthophosphate (R01126, EC 3.1.3.5, 3.1.3.-). Catalysed by 5'/3'-nucleotidase: surE; GMP/IMP 5'-nucleotidase: yrfG.
* AMP => Adenosine. AMP + H2O <=> Adenosine + Orthophosphate (R00183, EC 3.1.3.5). Catalysed by 5'/3'-nucleotidase: surE.
* Inosine <=> Hypoxanthine. Inosine + Orthophosphate <=> Hypoxanthine + alpha-D-Ribose 1-phosphate (R01863, EC 2.4.2.1). Catalysed by purine-nucleoside phosphorylase: deoD.
* (S)-Allantoin <=> Allantoate. (S)-Allantoin + H2O <=> Allantoate (R02425, EC 3.5.2.5). Catalysed by allantoinase: puuE (R5M92_12035).
* AMP => Adenine. AMP + H2O <=> Adenine + D-Ribose 5-phosphate (R00182, EC 3.2.2.4). Catalysed by pyrimidine/purine-5'-nucleotide nucleosidase: ppnN (R5M92_05330).
* Adenine <=> Deoxyadenosine. Deoxyadenosine + Orthophosphate <=> Adenine + 2-Deoxy-D-ribose 1-phosphate (R02557, EC 2.4.2.1). Catalysed by purine-nucleoside phosphorylase: deoD.
* dAMP <=> Deoxyadenosine. dAMP + H2O <=> Deoxyadenosine + Orthophosphate (R02088, EC 3.1.3.5). Catalysed by 5'/3'-nucleotidase: surE.
* Deoxyinosine <=> Hypoxanthine. Deoxyinosine + Orthophosphate <=> Hypoxanthine + 2-Deoxy-D-ribose 1-phosphate (R02748, EC 2.4.2.1). Catalysed by purine-nucleoside phosphorylase: deoD.
* Adenosine <=> Adenine. Adenosine + Orthophosphate <=> Adenine + alpha-D-Ribose 1-phosphate (R01561, EC 2.4.2.1). Catalysed by purine-nucleoside phosphorylase: deoD.
* Xanthine => Xanthosine 5'-phosphate. Xanthosine 5'-phosphate + Diphosphate <=> Xanthine + 5-Phospho-alpha-D-ribose 1-diphosphate (R02142, EC 2.4.2.22). Catalysed by xanthine phosphoribosyltransferase: gpt (R5M92_05605).
* Xanthosine 5'-phosphate => Xanthosine. Xanthosine 5'-phosphate + H2O <=> Xanthosine + Orthophosphate (R02719, EC 3.1.3.5). Catalysed by 5'/3'-nucleotidase: surE.
* Xanthosine <=> Xanthine. Xanthosine + Orthophosphate <=> Xanthine + alpha-D-Ribose 1-phosphate (R02297, EC 2.4.2.1). Catalysed by purine-nucleoside phosphorylase: deoD.
* (S)-Ureidoglycine => (S)-Ureidoglycolate. (S)-Ureidoglycine + H2O <=> (S)-Ureidoglycolate + Ammonia (R05554, EC 3.5.3.26). Catalysed by (S)-ureidoglycine aminohydrolase: R5M92_12030.
* Urea => HCO3- + Ammonia. Urea + 2 H2O <=> HCO3- + 2 Ammonia (R13420, EC 3.5.1.5). Catalysed by urease subunit alpha: ureC (R5M92_14710).
* ATP => AMP. ATP + H2O <=> AMP + Diphosphate (R00087, EC 3.6.1.9). Catalysed by nucleoside triphosphate diphosphatase: mazG (R5M92_06330).
* ATP => 3',5'-Cyclic AMP. ATP <=> 3',5'-Cyclic AMP + Diphosphate (R00089, EC 4.6.1.1). Catalysed by adenylate cyclase: R5M92_13905.
* Guanine => GMP. GMP + Diphosphate <=> Guanine + 5-Phospho-alpha-D-ribose 1-diphosphate (R01229, EC 2.4.2.22). Catalysed by xanthine phosphoribosyltransferase: gpt.
* dGTP => dGMP. dGTP + H2O <=> dGMP + Diphosphate (R01855, EC 3.6.1.-). Catalysed by XTP/dITP diphosphohydrolase: rdgB (R5M92_15995).
* dGMP <=> Deoxyguanosine. dGMP + H2O <=> Deoxyguanosine + Orthophosphate (R01968, EC 3.1.3.5). Catalysed by 5'/3'-nucleotidase: surE.
* dGMP <=> dGDP. ATP + dGMP <=> ADP + dGDP (R02090, EC 2.7.4.8). Catalysed by guanylate kinase: gmk.
* N6-Succino-2-amino-2'-deoxyadenylate => dZMP. N6-Succino-2-amino-2'-deoxyadenylate <=> dZMP + Fumarate (R12851, EC 4.3.2.2). Catalysed by adenylosuccinate lyase: purB.
* dZMP => dZDP. dZMP + ATP <=> dZDP + ADP (R12852, EC 2.7.4.8). Catalysed by guanylate kinase: gmk.
* dZDP => dZTP. dZDP + ATP <=> dZTP + ADP (R12853, EC 2.7.4.6). Catalysed by nucleoside-diphosphate kinase: ndk.
* Deoxyguanosine <=> Guanine. Deoxyguanosine + Orthophosphate <=> Guanine + 2-Deoxy-D-ribose 1-phosphate (R01969, EC 2.4.2.1). Catalysed by purine-nucleoside phosphorylase: deoD.
* GTP => GMP. GTP + H2O <=> GMP + Diphosphate (R00426, EC 3.6.1.9). Catalysed by nucleoside triphosphate diphosphatase: mazG.
* GTP => Guanosine 3'-diphosphate 5'-triphosphate. ATP + GTP <=> AMP + Guanosine 3'-diphosphate 5'-triphosphate (R00429, EC 2.7.6.5). Catalysed by GTP pyrophosphokinase: relA (R5M92_06335); GTP diphosphokinase / guanosine-3',5'-bis(diphosphate) 3'-diphosphatase: R5M92_15685.
* Guanosine 3',5'-bis(diphosphate) <=> GDP. Guanosine 3',5'-bis(diphosphate) + H2O <=> GDP + Diphosphate (R00336, EC 3.1.7.2). Catalysed by GTP diphosphokinase / guanosine-3',5'-bis(diphosphate) 3'-diphosphatase: R5M92_15685.
* GTP => 3',5'-Cyclic GMP. GTP <=> 3',5'-Cyclic GMP + Diphosphate (R00434, EC 4.6.1.1). Catalysed by adenylate cyclase: R5M92_13905.
* IDP <=> ITP. ATP + IDP <=> ADP + ITP (R00722, EC 2.7.4.6). Catalysed by nucleoside-diphosphate kinase: ndk.
* ITP => IMP. ITP + H2O <=> IMP + Diphosphate (R00720, EC 3.6.1.66). Catalysed by XTP/dITP diphosphohydrolase: rdgB; nucleoside triphosphate diphosphatase: mazG.
* ADP-ribose => D-Ribose 5-phosphate. ADP-ribose + H2O <=> AMP + D-Ribose 5-phosphate (R01054, EC 3.6.1.-). Catalysed by ADP compounds hydrolase: nudE (R5M92_07520).
* XTP => Xanthosine 5'-phosphate. XTP + H2O <=> Xanthosine 5'-phosphate + Diphosphate (R02720, EC 3.6.1.66). Catalysed by XTP/dITP diphosphohydrolase: rdgB.
* dIDP <=> dITP. ATP + dIDP <=> ADP + dITP (R03530, EC 2.7.4.6). Catalysed by nucleoside-diphosphate kinase: ndk.
* dITP => 2'-Deoxyinosine 5'-phosphate. dITP + H2O <=> 2'-Deoxyinosine 5'-phosphate + Diphosphate (R03531, EC 3.6.1.66). Catalysed by XTP/dITP diphosphohydrolase: rdgB.
* 3'-AMP => Adenosine. 3'-AMP + H2O <=> Adenosine + Orthophosphate (R01562, EC 3.1.3.6). Catalysed by 5'/3'-nucleotidase: surE.
* Guanosine 3'-phosphate => Guanosine. Guanosine 3'-phosphate + H2O <=> Guanosine + Orthophosphate (R02148, EC 3.1.3.6). Catalysed by 5'/3'-nucleotidase: surE.
* Sulfate => Adenylyl sulfate. ATP + Sulfate <=> Diphosphate + Adenylyl sulfate (R00529, EC 2.7.7.4). Catalysed by sulfate adenylyltransferase subunit 1: cysN (R5M92_07320); sulfate adenylyltransferase subunit 2: cysD (R5M92_07325).

Modules complete in this genome
* De novo purine biosynthesis, PRPP + glutamine => IMP (M00048)
* Adenine ribonucleotide biosynthesis, IMP => ADP,ATP (M00049)
* Guanine ribonucleotide biosynthesis, IMP => GDP,GTP (M00050)
